Pathway: Alanine, aspartate and glutamate metabolism - Candidatus Xianfuyuplasma coldseepsis
KEGG pathway xcl00250
Organism: Candidatus Xianfuyuplasma coldseepsis (Prokaryotes > Bacteria > Mycoplasmatota > Xianfuyuplasma)
Genes are placed on KEGG's reference pathway by orthology. The organism may not use every step.
Class: Metabolism > Amino acid metabolism

## Reactions
  L-Glutamate <=> Ammonia + 2-Oxoglutarate. L-Glutamate + NADP+ + H2O <=> 2-Oxoglutarate + Ammonia + NADPH + H+ (R00248, EC 1.4.1.13, 1.4.1.4). Catalysed by glutamate dehydrogenase (NADP+): gdhA (G4Z02_00060); glutamate synthase (NADPH) small chain: gltA (G4Z02_01530), G4Z02_02420, G4Z02_09370.
  L-Glutamine + 2-Oxoglutarate => L-Glutamate. 2 L-Glutamate + NADP+ <=> L-Glutamine + 2-Oxoglutarate + NADPH + H+ (R00114, EC 1.4.1.13). Catalysed by glutamate synthase (NADPH) small chain: gltA, G4Z02_02420, G4Z02_09370.
  L-Glutamate => L-Glutamine. ATP + L-Glutamate + Ammonia <=> ADP + Orthophosphate + L-Glutamine (R00253, EC 6.3.1.2). Catalysed by glutamine synthetase: glnA (G4Z02_03825).
  L-Glutamine => D-Glucosamine 6-phosphate. L-Glutamine + D-Fructose 6-phosphate <=> L-Glutamate + D-Glucosamine 6-phosphate (R00768, EC 2.6.1.16). Catalysed by glutamine---fructose-6-phosphate transaminase (isomerizing): glmS (G4Z02_08140).
  (S)-1-Pyrroline-5-carboxylate <=> L-Glutamate. (S)-1-Pyrroline-5-carboxylate + NAD+ + 2 H2O <=> L-Glutamate + NADH + H+ (R00707, EC 1.2.1.88). Catalysed by 1-pyrroline-5-carboxylate dehydrogenase: pruA (G4Z02_07015).
  (S)-1-Pyrroline-5-carboxylate <=> L-Glutamate. (S)-1-Pyrroline-5-carboxylate + NADP+ + 2 H2O <=> L-Glutamate + NADPH + H+ (R00708, EC 1.2.1.88). Catalysed by 1-pyrroline-5-carboxylate dehydrogenase: pruA.
  L-Aspartate <=> Oxaloacetate. L-Aspartate + 2-Oxoglutarate <=> Oxaloacetate + L-Glutamate (R00355, EC 2.6.1.1). Catalysed by aspartate aminotransferase: G4Z02_00075.
  L-Asparagine => L-Aspartate. L-Asparagine + H2O <=> L-Aspartate + Ammonia (R00485, EC 3.5.1.1). Catalysed by L-asparaginase: G4Z02_08610.
  L-Aspartate => Fumarate. L-Aspartate <=> Fumarate + Ammonia (R00490, EC 4.3.1.1). Catalysed by aspartate ammonia-lyase: G4Z02_06390.
  L-Aspartate <=> L-Asparagine. ATP + L-Aspartate + L-Glutamine + H2O <=> AMP + Diphosphate + L-Asparagine + L-Glutamate (R00578, EC 6.3.5.4). Catalysed by asparagine synthase (glutamine-hydrolysing): asnB (G4Z02_02830).
  L-Aspartate => N6-(1,2-Dicarboxyethyl)-AMP. GTP + IMP + L-Aspartate <=> GDP + Orthophosphate + N6-(1,2-Dicarboxyethyl)-AMP (R01135, EC 6.3.4.4). Catalysed by adenylosuccinate synthase: G4Z02_03935.
  N6-(1,2-Dicarboxyethyl)-AMP => Fumarate. N6-(1,2-Dicarboxyethyl)-AMP <=> Fumarate + AMP (R01083, EC 4.3.2.2). Catalysed by adenylosuccinate lyase: purB (G4Z02_03860).
